MapMan bin: Lipid metabolism > fatty acid biosynthesis > citrate shuttle
Species: Cenchrus purpureus
Database: MapMan bin assignment (PLAZA 5.0)
Identifier: 5.1.1
Parent bin: Lipid metabolism > fatty acid biosynthesis
Child terms with annotated genes: Lipid metabolism > fatty acid biosynthesis > citrate shuttle > ATP-dependent citrate lyase heterodimer (4); Lipid metabolism > fatty acid biosynthesis > citrate shuttle > cytosolic NAD-dependent malate dehydrogenase (4); Lipid metabolism > fatty acid biosynthesis > citrate shuttle > cytosolic NADP-dependent malic enzyme (7); Lipid metabolism > fatty acid biosynthesis > citrate shuttle > MPC pyruvate carrier complex (8)

Lipid metabolism > fatty acid biosynthesis > citrate shuttle > ATP-dependent citrate lyase heterodimer (4):
- GWHGAORA000293
- GWHGAORA000617
- GWHGAORA014179
- GWHGAORA035005

Lipid metabolism > fatty acid biosynthesis > citrate shuttle > cytosolic NAD-dependent malate dehydrogenase (4):
- GWHGAORA018314
- GWHGAORA021941
- GWHGAORA052306
- GWHGAORA062567

Lipid metabolism > fatty acid biosynthesis > citrate shuttle > cytosolic NADP-dependent malic enzyme (7):
- GWHGAORA004208
- GWHGAORA031630
- GWHGAORA031774
- GWHGAORA031804
- GWHGAORA039152
- GWHGAORA044652
- GWHGAORA044770

Lipid metabolism > fatty acid biosynthesis > citrate shuttle > MPC pyruvate carrier complex (8):
GWHGAORA063782, GWHGAORA002233, GWHGAORA012695, GWHGAORA008262, GWHGAORA063952, GWHGAORA006680, GWHGAORA049091, GWHGAORA052953
